Pathway: maple syrup urine disease pathway
Species: Sus scrofa
Database: Rat Genome Database Pathway Ontology annotations
Description: An autosomal recessive condition resulting from alterations in branched-chain amino acid metabolic pathways. It has several forms and a range of phenotypes.
Identifier: PW:0001870
Synonyms: branched chain ketoaciduria pathway; dihydrolipoamide dehydrogenase deficiency pathway; ketoacidemia pathway
Parent terms: is a inborn error of amino acid metabolism pathway; is a inborn error of brain metabolic pathway
Evidence codes: ISO sequence orthology

Genes annotated directly: ISO from SMPDB (30):
- ABAT (4-aminobutyrate aminotransferase)
- ACAA2 (acetyl-CoA acyltransferase 2)
- ACAD8 (acyl-CoA dehydrogenase family member 8)
- ACADM (acyl-CoA dehydrogenase medium chain)
- ACADS (acyl-CoA dehydrogenase short chain)
- ACADSB (acyl-CoA dehydrogenase short/branched chain)
- ACAT1 (acetyl-CoA acetyltransferase 1)
- ALDH2 (aldehyde dehydrogenase 2 family member)
- ALDH6A1 (aldehyde dehydrogenase 6 family member A1)
- AOX1 (aldehyde oxidase 1)
- AUH (AU RNA binding methylglutaconyl-CoA hydratase)
- BCAT1 (branched chain amino acid transaminase 1)
- BCKDHA (branched chain keto acid dehydrogenase E1 subunit alpha)
- BCKDHB (branched chain keto acid dehydrogenase E1 subunit beta)
- DBT (dihydrolipoamide branched chain transacylase E2)
- DLD (dihydrolipoamide dehydrogenase)
- ECHS1 (enoyl-CoA hydratase, short chain 1)
- HIBADH (3-hydroxyisobutyrate dehydrogenase)
- HIBCH (3-hydroxyisobutyryl-CoA hydrolase)
- HMGCL (3-hydroxy-3-methylglutaryl-CoA lyase)
- HMGCS2 (3-hydroxy-3-methylglutaryl-CoA synthase 2)
- HSD17B10 (hydroxysteroid 17-beta dehydrogenase 10)
- IVD (isovaleryl-CoA dehydrogenase)
- MCCC1 (methylcrotonyl-CoA carboxylase subunit 1)
- MCCC2 (methylcrotonyl-CoA carboxylase subunit 2)
- MCEE (methylmalonyl-CoA epimerase)
- MMUT (methylmalonyl-CoA mutase)
- OXCT1 (3-oxoacid CoA-transferase 1)
- PCCA (propionyl-CoA carboxylase subunit alpha)
- PCCB (propionyl-CoA carboxylase subunit beta)
